A KEGG organism pathway
Organism: Pleurocapsa sp. PCC 7327 (Prokaryotes > Bacteria > Cyanobacteriota > Pleurocapsa)
The steps and any description are KEGG's general ones. This genome's genes are matched to them by orthology.

Reactions
1D-myo-Inositol 3-phosphate => myo-Inositol. 1D-myo-Inositol 3-phosphate + H2O <=> myo-Inositol + Orthophosphate (R01187, EC 3.1.3.25). Catalysed by myo-inositol-1(or 4)-monophosphatase: Ple7327_2962, Ple7327_4296.
Inositol 1-phosphate => myo-Inositol. Inositol 1-phosphate + H2O <=> myo-Inositol + Orthophosphate (R01185, EC 3.1.3.25). Catalysed by myo-inositol-1(or 4)-monophosphatase: Ple7327_2962, Ple7327_4296.
Glycerone phosphate => D-Glyceraldehyde 3-phosphate. D-Glyceraldehyde 3-phosphate <=> Glycerone phosphate (R01015, EC 5.3.1.1). Catalysed by triosephosphate isomerase (TIM): Ple7327_1291.
myo-Inositol 4-phosphate => myo-Inositol. myo-Inositol 4-phosphate + H2O <=> myo-Inositol + Orthophosphate (R01186, EC 3.1.3.25). Catalysed by myo-inositol-1(or 4)-monophosphatase: Ple7327_2962, Ple7327_4296.

The pathway described above: Inositol phosphate metabolism - Pleurocapsa sp. PCC 7327
KEGG pathway plp00562
Class: Metabolism > Carbohydrate metabolism
